Organism: Geodermatophilus pulveris. Proteins placed by automatic annotation (unreviewed entries).

Sub-pathway: L-homocysteine from S-adenosyl-L-homocysteine
Step 1 of 1: adenosylhomocysteinase (EC 3.13.2.1). Genes: ahcY (SAMN06893096_101387, A0A239B410)
  S-adenosyl-L-homocysteine + H2O = L-homocysteine + adenosine [RHEA:21708]

Pathway: L-homocysteine biosynthesis (amino-acid biosynthesis) in Geodermatophilus pulveris.
